Arginine biosynthesis in Actinobaculum 313

Genome GCF_003073475.1 (Actinomycetota); 9 of 12 orthologous groups present.

- ArgA, N-acetylglutamate synthase (COG1246; EC 2.3.1.1): DDD63_RS04285 (WP_108715333.1, 166 aa), DDD63_RS09615 (WP_108716182.1, 166 aa)
- ArgJ, Glutamate N-acetyltransferase (ornithine transacetylase) (COG1364; EC 2.3.1.1;EC 2.3.1.35): DDD63_RS06545 (WP_108715693.1, 385 aa)
- ArgC, N-acetyl-gamma-glutamylphosphate reductase (COG0002; EC 1.2.1.38): DDD63_RS06550 (WP_108715694.1, 348 aa)
- ArgD, Acetylornithine aminotransferase (COG4992; EC 2.6.1.11;EC 2.6.1.17): DDD63_RS06535 (WP_108715691.1, 393 aa)
- ArgE, Acetylornithine deacetylase (COG0624; EC 3.5.1.16): DDD63_RS06980 (WP_108715767.1, 454 aa), DDD63_RS10265 (WP_108716284.1, 423 aa)
- CarB, Carbamoylphosphate synthase large subunit (COG0458; EC 6.3.5.5): DDD63_RS06035 (WP_108715610.1, 1102 aa)
- ArgF, Ornithine carbamoyltransferase (COG0078; EC 2.1.3.3): DDD63_RS06515 (WP_108715687.1, 329 aa)
- ArgG, Argininosuccinate synthase (COG0137; EC 6.3.4.5): DDD63_RS06525 (WP_108715689.1, 413 aa)
- ArgH, Argininosuccinate lyase (COG0165; EC 4.3.2.1): DDD63_RS06510 (WP_240611193.1, 474 aa)
Not found in this genome: ArgB (COG0548), ArgD (COG0160), CarA (COG0505)
